7,8-dihydroneopterin triphosphate biosynthesis in Caenispirillum bisanense

Class: Cofactor biosynthesis. Proteins placed by automatic annotation (unreviewed entries).

Sub-pathway: 7,8-dihydroneopterin triphosphate from GTP
Step 1 of 1: GTP cyclohydrolase I (EC 3.5.4.16). Genes: folE (SAMN05421508_109145, A0A286GW20)
  GTP + H2O = 7,8-dihydroneopterin 3'-triphosphate + formate + H(+) [RHEA:17473]
